Isomerases: isomerases altering macromolecular conformation (EC 5.6) in the metabolic network rhea_LACPL of Lactiplantibacillus plantarum (strain ATCC BAA-793 / NCIMB 8826 / WCFS1) (Lactobacillus plantarum)

- ADP + H(+) + phosphate <=> ATP + H2O [generic compartment 1]. Genes: addA or lp_2286. EC 5.6.2.4
